Pathway: O-Antigen nucleotide sugar biosynthesis - Gulosibacter molinativorax
KEGG pathway gmn00541
Organism: Gulosibacter molinativorax (Prokaryotes > Bacteria > Actinomycetota > Gulosibacter)
Derived from the reference map by orthology, which does not show that the pathway is active here.
Class: Metabolism > Glycan biosynthesis and metabolism

dTDP-L-Rha biosynthesis, Glc-1P => dTDP-L-Rha (module M00793, complete in this genome)
1. D-Glucose 1-phosphate => dTDP-glucose. dTTP + D-Glucose 1-phosphate <=> Diphosphate + dTDP-glucose (R02328, EC 2.7.7.24). Catalysed by glucose-1-phosphate thymidylyltransferase: rmlA (GMOLON4_1732).
2. dTDP-glucose => dTDP-4-oxo-6-deoxy-D-glucose. dTDP-glucose <=> dTDP-4-oxo-6-deoxy-D-glucose + H2O (R06513, EC 4.2.1.46). Catalysed by dTDP-glucose 4,6-dehydratase: rmlB (GMOLON4_1730).
3. dTDP-4-oxo-6-deoxy-D-glucose <=> dTDP-4-dehydro-beta-L-rhamnose (R06514, EC 5.1.3.13). Catalysed by dTDP-4-dehydrorhamnose 3,5-epimerase/reductase: rfbC (GMOLON4_1731).
4. dTDP-4-dehydro-beta-L-rhamnose => dTDP-L-rhamnose. dTDP-L-rhamnose + NADP+ <=> dTDP-4-dehydro-beta-L-rhamnose + NADPH + H+ (R02777, EC 1.1.1.133). Catalysed by dTDP-4-dehydrorhamnose 3,5-epimerase/reductase: rfbC.

UDP-ManNAcA biosynthesis, UDP-GlcNAc => UDP-ManNAcA (module M01014, complete in this genome)
1. UDP-N-acetyl-alpha-D-glucosamine <=> UDP-N-acetyl-D-mannosamine (R00420, EC 5.1.3.14). Catalysed by UDP-N-acetylglucosamine 2-epimerase (non-hydrolysing): wecB (GMOLON4_2035).
2. UDP-N-acetyl-D-mannosamine => UDP-N-acetyl-D-mannosaminouronate. UDP-N-acetyl-D-mannosamine + 2 NAD+ + H2O <=> UDP-N-acetyl-D-mannosaminouronate + 2 NADH + 2 H+ (R03317, EC 1.1.1.336). Catalysed by UDP-N-acetyl-D-mannosaminuronic acid dehydrogenase: epsD (GMOLON4_2049).

Further reactions
UDP-glucose => UDP-glucuronate. UDP-glucose + H2O + 2 NAD+ <=> UDP-glucuronate + 2 NADH + 2 H+ (R00286, EC 1.1.1.22). Catalysed by UDPglucose 6-dehydrogenase: tuaD (GMOLON4_2943).
UDP-2-acetamido-3-amino-2,3-dideoxy-alpha-D-glucuronate => UDP-2,3-diacetamido-2,3-dideoxy-alpha-D-glucuronate. Acetyl-CoA + UDP-2-acetamido-3-amino-2,3-dideoxy-alpha-D-glucuronate <=> CoA + UDP-2,3-diacetamido-2,3-dideoxy-alpha-D-glucuronate (R10100, EC 2.3.1.201). Catalysed by UDP-2-acetamido-3-amino-2,3-dideoxy-glucuronate N-acetyltransferase: wbpD (GMOLON4_2041), wlbB (GMOLON4_2063).
UDP-2-acetamido-2,6-dideoxy-beta-L-arabino-hexos-4-ulose <=> UDP-2-acetamido-2,6-dideoxy-beta-L-lyxo-4-hexulose (R12553, EC 1.1.1.367). Catalysed by UDP-2-acetamido-2,6-beta-L-arabino-hexul-4-ose reductase: capF (GMOLON4_1660).
UDP-2-acetamido-2,6-dideoxy-beta-L-lyxo-4-hexulose => UDP-2-acetamido-2,6-dideoxy-beta-L-talose. UDP-2-acetamido-2,6-dideoxy-beta-L-lyxo-4-hexulose + NADPH + H+ <=> UDP-2-acetamido-2,6-dideoxy-beta-L-talose + NADP+ (R12552, EC 1.1.1.367). Catalysed by UDP-2-acetamido-2,6-beta-L-arabino-hexul-4-ose reductase: capF.
D-Glucose 1-phosphate <=> UDP-glucose. UTP + D-Glucose 1-phosphate <=> Diphosphate + UDP-glucose (R00289, EC 2.7.7.9). Catalysed by UTP--glucose-1-phosphate uridylyltransferase: galU (GMOLON4_1709).
N-Acetyl-alpha-D-glucosamine 1-phosphate => UDP-N-acetyl-alpha-D-glucosamine. UTP + N-Acetyl-alpha-D-glucosamine 1-phosphate <=> Diphosphate + UDP-N-acetyl-alpha-D-glucosamine (R00416, EC 2.7.7.23). Catalysed by bifunctional UDP-N-acetylglucosamine pyrophosphorylase / glucosamine-1-phosphate N-acetyltransferase: glmU (GMOLON4_1466).

Modules complete in this genome
dTDP-L-Rha biosynthesis, Glc-1P => dTDP-L-Rha (M00793)
UDP-ManNAcA biosynthesis, UDP-GlcNAc => UDP-ManNAcA (M01014)
